Pathway: Biosynthesis of various plant secondary metabolites - Streptomyces caniscabiei
KEGG pathway scae00999
Organism: Streptomyces caniscabiei (Prokaryotes > Bacteria > Actinomycetota > Streptomyces)
Projected from a reference pathway through KEGG orthologs, so not all of it need apply to this organism.
Class: Metabolism > Biosynthesis of other secondary metabolites

[Reactions]
- L-Methionine => S-Adenosyl-L-methionine. Orthophosphate + Diphosphate + S-Adenosyl-L-methionine <=> ATP + L-Methionine + H2O (R00177, EC 2.5.1.6). Catalysed by S-adenosylmethionine synthetase: metK (IHE65_37160).
- cis-beta-D-Glucosyl-2-hydroxycinnamate => cis-2-Hydroxycinnamate. cis-beta-D-Glucosyl-2-hydroxycinnamate + H2O <=> cis-2-Hydroxycinnamate + D-Glucose (R04998, EC 3.2.1.21). Catalysed by beta-glucosidase: IHE65_11875, IHE65_31440, IHE65_38785, IHE65_40405, IHE65_40410, IHE65_13860, IHE65_43580, IHE65_21105; beta-glucosidase: IHE65_40380, IHE65_28345, IHE65_30370.
